# Cationic antimicrobial peptide (CAMP) resistance - Kosakonia oryzendophytica
KEGG pathway koo01503
Organism: Kosakonia oryzendophytica (Prokaryotes > Bacteria > Enterobacteria > Kosakonia)
Projected from a reference pathway through KEGG orthologs, so not all of it need apply to this organism.
Only part of this genome's gene assignments is listed here.
Class: Human Diseases > Drug resistance: antimicrobial

Cationic antimicrobial peptides (CAMPs) play an important role in host defense against microbial infection and are key components of the innate immune response. These are found among all classes of life ranging from prokaryotes to humans. In addition to the natural peptides, thousands of synthetic variants have been produced. CAMPs weaken the integrity of the bacterial inner and outer membranes and subsequently kill bacterial cells. On the other hand, bacteria have developed a number of mechanisms against CAMPs. These resistance mechanisms include decreased affinity to CAMPs by substitution of anionic cell surface constituents with cationic molecules; biosynthesis and crosslinking of cell envelope components; external trapping mechanisms that bind or neutralize the CAMPs by direct secretion of proteins, or the release of CAMPs binding molecules from the host cell surface; membrane efflux pumps; and production of peptidases.

Interactions and regulation (reference wiring, genes placed by orthology)
- Key: -> activation, -| inhibition, => induced expression, =| repressed expression, --- binding, -+- dissociation, ..> indirect effect, -/- lost interaction, ... state change.
- C18G peptide -> phoQ
- phoQ -> phoP
- phoP => pagP; arnB; arnC; arnA; arnD; arnT; arnE; arnF
- pmrB -> pmrA
- pmrA => arnB; arnC; arnA; arnD; arnT; arnE; arnF; eptA
- sapA --- sapB
- sapD --- sapB
- sapF --- sapC
- nlpE -> cpxA
- cpxA -> cpxR
- cpxR => amiC/amiA/amiB; O9K67_14980 [ldtA_B_C_E]; degP; dsbA; ppiA
- lpxA -> KDO2-lipid A
- O9K67_19695 [dltD] --- O9K67_19705 [dltB]
- O9K67_19715 [dltC] --- D-Alanine

Genes
- lpxA (O9K67_20270): UDP-N-acetylglucosamine acyltransferase [K00677; EC 2.3.1.129]
- amiC (O9K67_04675): N-acetylmuramoyl-L-alanine amidase [K01448; EC 3.5.1.28]
- amiA (O9K67_06985): N-acetylmuramoyl-L-alanine amidase [K01448; EC 3.5.1.28]
- amiB (O9K67_22345): N-acetylmuramoyl-L-alanine amidase [K01448; EC 3.5.1.28]
- O9K67_19710: AMP-binding protein [K03367; EC 6.1.1.13]
- dsbA (O9K67_24320): protein dithiol oxidoreductase (disulfide-forming) [K03673; EC 1.8.4.15]
- O9K67_19705: membrane-bound O-acyltransferase [K03739]
- O9K67_19695: DltD [K03740]
- eptA (O9K67_16945): lipid A ethanolaminephosphotransferase [K03760; EC 2.7.8.43]
- ppiA (O9K67_02095): peptidyl-prolyl cis-trans isomerase A (cyclophilin A) [K03767; EC 5.2.1.8]
- degP (O9K67_20360): serine endoprotease DegP [K04771; EC 3.4.21.107]
- nlpE (O9K67_20210): copper homeostasis protein (lipoprotein) [K06079]
- arnT (O9K67_01555): 4-amino-4-deoxy-L-arabinose transferase [K07264; EC 2.4.2.43]
- phoQ (O9K67_14900): two-component system sensor histidine kinase PhoQ [K07637; EC 2.7.13.3]
- cpxA (O9K67_24070): envelope stress sensor histidine kinase CpxA [K07640; EC 2.7.13.3]
- pmrB (O9K67_16955): two-component system sensor histidine kinase PmrB [K07643; EC 2.7.13.3]
- phoP (O9K67_14895): two-component system response regulator PhoP [K07660]
- cpxR (O9K67_24065): envelope stress response regulator transcription factor CpxR [K07662]
- pmrA (O9K67_16950): two-component system response regulator PmrA [K07771]
- arnB (O9K67_01535): UDP-4-amino-4-deoxy-L-arabinose aminotransferase [K07806; EC 2.6.1.87]
- arnA (O9K67_01545): UDP-4-amino-4-deoxy-L-arabinose formyltransferase / UDP-glucuronic acid dehydrogenase (UDP-4-keto-hexauronic acid decarboxylating) [K10011; EC 2.1.2.13, 1.1.1.305]
- arnC (O9K67_01540): undecaprenyl-phosphate 4-deoxy-4-formamido-L-arabinose transferase [K10012; EC 2.4.2.53]
- tolC (O9K67_03460): outer membrane channel protein TolC [K12340]
- arnE (O9K67_01560): undecaprenyl phosphate-alpha-L-ara4N flippase subunit ArnE [K12962]
- arnF (O9K67_01565): undecaprenyl phosphate-alpha-L-ara4N flippase subunit ArnF [K12963]
- pagP (O9K67_17575): lipid IVA palmitoyltransferase [K12973; EC 2.3.1.251]
- eptB (O9K67_00940): KDO II ethanolaminephosphotransferase [K12975; EC 2.7.8.42]
- arnD (O9K67_01550): undecaprenyl phosphate-alpha-L-ara4FN deformylase [K13014; EC 3.5.1.-]
- O9K67_19715: acyl carrier protein [K14188; EC 6.1.1.13]
- sapA (O9K67_11740): cationic peptide transport system substrate-binding protein [K19226]
- sapB (O9K67_11735): cationic peptide transport system permease protein [K19227]
- sapC (O9K67_11730): cationic peptide transport system permease protein [K19228]
- sapD (O9K67_11725): cationic peptide transport system ATP-binding protein [K19229]
- sapF (O9K67_11720): cationic peptide transport system ATP-binding protein [K19230]
- O9K67_14980: L,D-transpeptidase family protein [K19236]
